Organism: Bipolaris oryzae ATCC 44560. Proteins placed by automatic annotation (unreviewed entries).

Sub-pathway: thiamine diphosphate from thiamine
Step 1 of 1: thiamine diphosphokinase (EC 2.7.6.2). Genes: COCMIDRAFT_104266 (W6YXC5)
  thiamine + ATP = thiamine diphosphate + AMP + H(+) [RHEA:11576]

Sub-pathway: thiamine phosphate from 4-amino-2-methyl-5-diphosphomethylpyrimidine and 4-methyl-5-(2-phosphoethyl)-thiazole
Step 1 of 1: thiamine phosphate synthase (EC 2.5.1.3); hydroxyethylthiazole kinase (EC 2.7.1.50). Genes: COCMIDRAFT_29978 (W6ZBX3)
  2-[(2R,5Z)-2-carboxy-4-methylthiazol-5(2H)-ylidene]ethyl phosphate + 4-amino-2-methyl-5-(diphosphooxymethyl)pyrimidine + 2 H(+) = thiamine phosphate + CO2 + diphosphate [RHEA:47844]
  2-(2-carboxy-4-methylthiazol-5-yl)ethyl phosphate + 4-amino-2-methyl-5-(diphosphooxymethyl)pyrimidine + 2 H(+) = thiamine phosphate + CO2 + diphosphate [RHEA:47848]
  4-methyl-5-(2-phosphooxyethyl)-thiazole + 4-amino-2-methyl-5-(diphosphooxymethyl)pyrimidine + H(+) = thiamine phosphate + diphosphate [RHEA:22328]
  5-(2-hydroxyethyl)-4-methylthiazole + ATP = 4-methyl-5-(2-phosphooxyethyl)-thiazole + ADP + H(+) [RHEA:24212]

Not placed at a step:
Member. Genes: COCMIDRAFT_109183 (W6Z9D5)
  N(6)-(pyridoxal phosphate)-L-lysyl-[4-amino-5-hydroxymethyl-2-methylpyrimidine phosphate synthase] + L-histidyl-[4-amino-5-hydroxymethyl-2-methylpyrimidine phosphate synthase] + 2 Fe(3+) + 4 H2O = L-lysyl-[4-amino-5-hydroxymethyl-2-methylpyrimidine phosphate synthase] + (2S)-2-amino-5-hydroxy-4-oxopentanoyl-[4-amino-5-hydroxymethyl-2-methylpyrimidine phosphate synthase] + 4-amino-2-methyl-5-(phosphooxymethyl)pyrimidine + 3-oxopropanoate + 2 Fe(2+) + 2 H(+) [RHEA:65756]

Pathway: thiamine diphosphate biosynthesis (cofactor biosynthesis) in Bipolaris oryzae ATCC 44560.
